Organism: Solanum lycopersicum
Source: MapMan bin assignment (PLAZA 5.0)

Genes assigned to this bin (1):
- TAL (transaldolase)

MapMan bin: Carbohydrate metabolism > oxidative pentose phosphate pathway > non-oxidative phase > transaldolase
Identifier: 3.9.2.4
Parent bin: Carbohydrate metabolism > oxidative pentose phosphate pathway > non-oxidative phase
